A KEGG organism pathway
Organism: Streptomyces explomaris (Prokaryotes > Bacteria > Actinomycetota > Streptomyces)
Derived from the reference map by orthology, which does not show that the pathway is active here.
Only part of this genome's gene assignments is listed here.

Reaction sequence 1 (genes listed for only part of it):
(1) Glycine + NAD+ => ADP-5-ethyl-4-methylthiazole-2-carboxylate. Reaction R12026.
(2) ADP-5-ethyl-4-methylthiazole-2-carboxylate => 2-(2-Carboxy-4-methylthiazol-5-yl)ethyl phosphate. Reaction R10711.
(3) New starting compound: Aminoimidazole ribotide => 4-Amino-2-methyl-5-(phosphooxymethyl)pyrimidine. Aminoimidazole ribotide + S-Adenosyl-L-methionine <=> 4-Amino-2-methyl-5-(phosphooxymethyl)pyrimidine + 5'-Deoxyadenosine + L-Methionine + Formate + CO (R03472, EC 4.1.99.17). Catalysed by phosphomethylpyrimidine synthase: thiC (SLV14_003972).
(4) 4-Amino-2-methyl-5-(phosphooxymethyl)pyrimidine => 4-Amino-5-hydroxymethyl-2-methylpyrimidine diphosphate. ATP + 4-Amino-2-methyl-5-(phosphooxymethyl)pyrimidine <=> ADP + 4-Amino-5-hydroxymethyl-2-methylpyrimidine diphosphate (R04509, EC 2.7.4.7). Catalysed by hydroxymethylpyrimidine/phosphomethylpyrimidine kinase: thiD (SLV14_002262).
(5) 4-Amino-5-hydroxymethyl-2-methylpyrimidine diphosphate + 2-(2-Carboxy-4-methylthiazol-5-yl)ethyl phosphate => Thiamin monophosphate. 4-Amino-5-hydroxymethyl-2-methylpyrimidine diphosphate + 2-(2-Carboxy-4-methylthiazol-5-yl)ethyl phosphate <=> Thiamin monophosphate + Diphosphate + CO2 (R10712, EC 2.5.1.3). Catalysed by thiamine-phosphate pyrophosphorylase: thiE (SLV14_005819).
(6) Thiamin monophosphate => Thiamin diphosphate. Reaction R00617.

Reaction sequence 2 (genes listed for only part of it):
(1) 5-(2-Hydroxyethyl)-4-methylthiazole => 4-Methyl-5-(2-phosphooxyethyl)thiazole. Reaction R04448.
(2) New starting compound: 4-Amino-5-hydroxymethyl-2-methylpyrimidine => 4-Amino-2-methyl-5-(phosphooxymethyl)pyrimidine. ATP + 4-Amino-5-hydroxymethyl-2-methylpyrimidine <=> ADP + 4-Amino-2-methyl-5-(phosphooxymethyl)pyrimidine (R03471, EC 2.7.1.49). Catalysed by hydroxymethylpyrimidine/phosphomethylpyrimidine kinase: thiD.
(3) 4-Amino-2-methyl-5-(phosphooxymethyl)pyrimidine => 4-Amino-5-hydroxymethyl-2-methylpyrimidine diphosphate. Reaction R04509 (thiD), as in step 4 of reaction sequence 1.
(4) 4-Amino-5-hydroxymethyl-2-methylpyrimidine diphosphate + 4-Methyl-5-(2-phosphooxyethyl)thiazole => Thiamin monophosphate. 4-Amino-5-hydroxymethyl-2-methylpyrimidine diphosphate + 4-Methyl-5-(2-phosphooxyethyl)thiazole <=> Diphosphate + Thiamin monophosphate (R03223, EC 2.5.1.3). Catalysed by thiamine-phosphate pyrophosphorylase: thiE.

Further reactions:
- Glycine => Iminoglycine. Glycine + Oxygen <=> Iminoglycine + Hydrogen peroxide (R07463, EC 1.4.3.19). Catalysed by glycine oxidase: thiO (SLV14_005816).
- Thiamin monophosphate => Thiamine. Thiamin monophosphate + H2O <=> Thiamine + Orthophosphate (R02135, EC 3.1.3.100). Catalysed by ribosome biogenesis GTPase / thiamine phosphate phosphatase: rsgA (SLV14_001720), rsgA (SLV14_002611).
- Thiamin diphosphate => Thiamin monophosphate. Thiamin diphosphate + H2O <=> Thiamin monophosphate + Orthophosphate (R00615, EC 3.6.1.-). Catalysed by ribosome biogenesis GTPase / thiamine phosphate phosphatase: rsgA.
- D-Glyceraldehyde 3-phosphate + Pyruvate => 1-Deoxy-D-xylulose 5-phosphate. Pyruvate + D-Glyceraldehyde 3-phosphate <=> 1-Deoxy-D-xylulose 5-phosphate + CO2 (R05636, EC 2.2.1.7). Catalysed by 1-deoxy-D-xylulose-5-phosphate synthase: dxs (SLV14_001238), dxs (SLV14_001891).

The pathway described above: Thiamine metabolism - Streptomyces explomaris
KEGG pathway sexp00730
Class: Metabolism > Metabolism of cofactors and vitamins
